Organism: Oryza sativa Japonica Group
Source: MapMan bin assignment (MapMan store resource 541)

Subgroup 1 (52):
LOC107276527 LOC4324616 LOC4325039 LOC4326194 LOC4328405 LOC4328430 LOC4328506 LOC4328857 LOC4329740 LOC4330187 LOC4331000 LOC4331162 LOC4331185 LOC4331901 LOC4331918 LOC4332354 LOC4333353 LOC4334861 LOC4335733 LOC4335795 LOC4336009 LOC4336569 LOC4337022 LOC4337328 LOC4337352
LOC4339279 LOC4340327 LOC4341708 LOC4341800 LOC4342448 LOC4342469 LOC4344181 LOC4345840 LOC4345979 LOC4346100 LOC4346102 LOC4346103 LOC4346107 LOC4346169 LOC4347307 LOC4347429 LOC4347503 LOC4348153 LOC4352242 LOC4352817 LOC9266560 LOC9270404 LOC9270757 LOC_Os03g09270 LOC_Os04g55360
LOC_Os08g41630 LOC_Os11g28365

SUMO (9):
- LOC4326283 (ubiquitin-like-specific protease ESD4)
- LOC4331115 (uncharacterized LOC4331115)
- LOC4332808 (putative ubiquitin-like-specific protease 1B)
- LOC4333089 (putative ubiquitin-like-specific protease 1B)
- LOC4338081 (probable ubiquitin-like-specific protease 2B)
- LOC4341072 (ubiquitin-like-specific protease 1D)
- LOC4348873 (uncharacterized LOC4348873)
- LOC4352746 (ubiquitin-like-specific protease 1C)
- LOC9272014 (probable ubiquitin-like-specific protease 2B)

RUB (16):
- LOC_Os12g01290
- LOC4326902 (COP9 signalosome complex subunit 2)
- LOC4351243 (uncharacterized LOC4351243)
- LOC4344535 (COP9 signalosome complex subunit 3)
- LOC4331403 (COP9 signalosome complex subunit 1)
- LOC4345944 (COP9 signalosome complex subunit 6-like)
- LOC4331185 (ubiquitin carboxyl-terminal hydrolase 2)
- LOC4330187 (ubiquitin carboxyl-terminal hydrolase 3)
- LOC4331948 (COP9 signalosome complex subunit 4)
- LOC4336569 (ubiquitin carboxyl-terminal hydrolase 3)
- LOC4335854 (COP9 signalosome complex subunit 8)
- LOC4349534 (uncharacterized LOC4349534)
- LOC4343271 (COP9 signalosome complex subunit 7)
- LOC4328506 (ubiquitin carboxyl-terminal hydrolase 2)
- LOC4337328 (ubiquitin carboxyl-terminal hydrolase 3)
- LOC4337249 (COP9 signalosome complex subunit 5-like)

UFM (1):
- LOC4351994 (probable Ufm1-specific protease)

MapMan bin: Protein homeostasis > ubiquitin-proteasome system > ubiquitin-fold protein deconjugation
Identifier: 19.2.3
Parent bin: Protein homeostasis > ubiquitin-proteasome system
Child terms with annotated genes: Protein homeostasis > ubiquitin-proteasome system > ubiquitin-fold protein deconjugation > ubiquitin deconjugation (52); Protein homeostasis > ubiquitin-proteasome system > ubiquitin-fold protein deconjugation > SUMO deconjugation (9); Protein homeostasis > ubiquitin-proteasome system > ubiquitin-fold protein deconjugation > RUB deconjugation (16); Protein homeostasis > ubiquitin-proteasome system > ubiquitin-fold protein deconjugation > UFM deconjugation (1)
